Pathway: Cationic antimicrobial peptide (CAMP) resistance - Utexia brackfieldae
KEGG pathway ubr01503
Organism: Utexia brackfieldae (Prokaryotes > Bacteria > other Gammaproteobacteria > Utexia)
Projected from a reference pathway through KEGG orthologs, so not all of it need apply to this organism.
Only part of this genome's gene assignments is listed here.
Class: Human Diseases > Drug resistance: antimicrobial

Cationic antimicrobial peptides (CAMPs) play an important role in host defense against microbial infection and are key components of the innate immune response. These are found among all classes of life ranging from prokaryotes to humans. In addition to the natural peptides, thousands of synthetic variants have been produced. CAMPs weaken the integrity of the bacterial inner and outer membranes and subsequently kill bacterial cells. On the other hand, bacteria have developed a number of mechanisms against CAMPs. These resistance mechanisms include decreased affinity to CAMPs by substitution of anionic cell surface constituents with cationic molecules; biosynthesis and crosslinking of cell envelope components; external trapping mechanisms that bind or neutralize the CAMPs by direct secretion of proteins, or the release of CAMPs binding molecules from the host cell surface; membrane efflux pumps; and production of peptidases.

Interactions and regulation (reference wiring, genes placed by orthology)
Key: -> activation, -| inhibition, => induced expression, =| repressed expression, --- binding, -+- dissociation, ..> indirect effect, -/- lost interaction, ... state change.
lpxA -> KDO2-lipid A

Genes
lpxA (RHO15_01650): UDP-N-acetylglucosamine acyltransferase [K00677; EC 2.3.1.129]
eptA (RHO15_06100): lipid A ethanolaminephosphotransferase [K03760; EC 2.7.8.43]
tolC (RHO15_09135): outer membrane protein [K12340]
RHO15_02840: ATP-binding cassette domain-containing protein [K19230]
